# Butanoate metabolism - Erysipelothrix inopinata
KEGG pathway eio00650
Organism: Erysipelothrix inopinata (Prokaryotes > Bacteria > other Bacillota > Erysipelothrix)
The steps and any description are KEGG's general ones. This genome's genes are matched to them by orthology.
Class: Metabolism > Carbohydrate metabolism

Reactions
* Acetyl-CoA <=> Acetoacetyl-CoA. 2 Acetyl-CoA <=> CoA + Acetoacetyl-CoA (R00238, EC 2.3.1.9). Catalysed by acetyl-CoA C-acetyltransferase: H9L01_02535.
* Acetoacetyl-CoA + Acetyl-CoA => (S)-3-Hydroxy-3-methylglutaryl-CoA. (S)-3-Hydroxy-3-methylglutaryl-CoA + CoA <=> Acetyl-CoA + H2O + Acetoacetyl-CoA (R01978, EC 2.3.3.10). Catalysed by hydroxymethylglutaryl-CoA synthase: H9L01_02540.
* Pyruvate => Acetyl-CoA. Acetyl-CoA + Formate <=> CoA + Pyruvate (R00212, EC 2.3.1.54). Catalysed by formate C-acetyltransferase: pflB (H9L01_02340), pflB (H9L01_02465).
* Butanal => Butanoyl-CoA. Butanal + CoA + NAD+ <=> Butanoyl-CoA + NADH + H+ (R01172, EC 1.2.1.10). Catalysed by acetaldehyde dehydrogenase / alcohol dehydrogenase: adhE (H9L01_04675).
* Butanoyl-CoA <=> Butanoylphosphate. Butanoyl-CoA + Orthophosphate <=> CoA + Butanoylphosphate (R01174, EC 2.3.1.19). Catalysed by phosphate butyryltransferase: H9L01_00015.
* Crotonoyl-CoA => Butanoyl-CoA. Butanoyl-CoA + NAD+ <=> Crotonoyl-CoA + NADH + H+ (R01171, EC 1.3.1.44). Catalysed by enoyl-[acyl-carrier protein] reductase / trans-2-enoyl-CoA reductase (NAD+): H9L01_03695.
* Butanoic acid <=> Butanoylphosphate. ATP + Butanoic acid <=> ADP + Butanoylphosphate (R01688, EC 2.7.2.7). Catalysed by butyrate kinase: buk (H9L01_00010).
* Glutaconyl-1-CoA => Crotonoyl-CoA. Glutaconyl-1-CoA <=> Crotonoyl-CoA + CO2 (R03028, EC 1.3.8.6, 7.2.4.5). Catalysed by carboxybiotin decarboxylase: H9L01_06275; glutaconyl-CoA/methylmalonyl-CoA decarboxylase subunit gamma: H9L01_06270.
